L-leucine biosynthesis in Vibrio hepatarius

Class: Amino-acid biosynthesis. Proteins placed by automatic annotation (unreviewed entries).

Sub-pathway: L-leucine from 3-methyl-2-oxobutanoate
Step 1 of 4: 2-isopropylmalate synthase (EC 2.3.3.13). Genes: leuA (AKJ31_10715, A0A0M0I0N9)
  3-methyl-2-oxobutanoate + acetyl-CoA + H2O = (2S)-2-isopropylmalate + CoA + H(+) [RHEA:21524]
Step 2 of 4: 3-isopropylmalate dehydratase (EC 4.2.1.33). Genes: leuC (AKJ31_10725, A0A0M0I1B8), leuD (AKJ31_10730, A0A0M0I1V2)
  (2R,3S)-3-isopropylmalate = (2S)-2-isopropylmalate [RHEA:32287]
Step 3 of 4: 3-isopropylmalate dehydrogenase (EC 1.1.1.85). Genes: leuB (AKJ31_10720, A0A0M0I0N3)
  (2R,3S)-3-isopropylmalate + NAD(+) = 4-methyl-2-oxopentanoate + CO2 + NADH [RHEA:32271]
Step 4 of 4: branched-chain-amino-acid transaminase (EC 2.6.1.42). Genes: ilvE (AKJ31_05150, A0A0M0I344)
  L-valine + 2-oxoglutarate = 3-methyl-2-oxobutanoate + L-glutamate [RHEA:24813]
  L-isoleucine + 2-oxoglutarate = (S)-3-methyl-2-oxopentanoate + L-glutamate [RHEA:24801]
  L-leucine + 2-oxoglutarate = 4-methyl-2-oxopentanoate + L-glutamate [RHEA:18321]
